Organism: Panicum hallii
Source: PhalliiCyc enzyme list, placed on PMN pathways by enzyme name (computationally predicted pathway/genome database)

Steps:
1. ternatin C5 + 1-O-coumaroyl-β-D-glucose => ternatin C3 + D-glucopyranose (EC 2.3.1.-)
   enzyme: delphinidin 3-(6\"-malonyl)glucoside-3',5'-diglucoside 6\"'-p-coumaroyltransferase, encoded by Pahal.8G099000, Pahal.2G114900

Genes (2): Pahal.8G099000, Pahal.2G114900

This is the pathway ternatin C3 biosynthesis

Identifier: PWY-7280
Pathway class: Anthocyanin Biosynthesis
Linked pathways: ternatin C5 -> ternatin C5 biosynthesis
Expected taxonomic range: Magnoliopsida
Expected taxonomic range: Magnoliopsida
References: PMID 12482461, 14568080, 8991946, 9834153, 20054474

Summary (from the reference record of this pathway):
Ternatins are a group of 15 polyacetylated delphinidin glucosides that confer blue color to the petals of butterfly pea (Clitoria ternatea). The general structure of ternatins consists of malonylated delphinidin 3,3',5'-triglucosides having 3',5'-side chains with alternating D-glucose and p-coumaric acid units of varying lengths [PMID 8991946] [PMID 12482461]. Ternatins are categorized into three major groups, the A, B and D series that are characterized by either two D-glucose attached to the 3' and 5' position of the B-ring (A-series), a D-glucose and an acylated (p-coumaric acid) glucose chain (B-series) or two acylated glucose units (D-series) affixed to this position [PMID 9834153]. The variation of flower color depends on the chemical composition of the involved anthocyanins [PMID 20054474]. The blue flower color of butterfly-pea changes to other hues, such as mauve and white because of the lack of ternatins that contain acylated glucose units and an overall decreased content of anthocyanins [PMID 14568080]. The simplest ternatin is ternatin C5 (see ternatin C5 biosynthesis), which is the starting point for the formation of more complex ternatins, such as ternatin C3 (this pathway) and the most complex ternatin A1 and its intermediates. Ternatin C3 is an intermediate towards the formation of ternatin A1 which is formed through a series of acylation and glucosylation steps, however, the actual sequence and corresponding enzymes of this pathway remain to be characterized. The enzyme catalyzing the acylation of ternatin C5 to form ternatin C3 has been purified and cloned from petals of Clitoria ternatea and shown to belong to the class of serine carboxypeptide like acyltransferases utilizing 1-O-(4-coumaroyl)-β-D-glucose as acyl donor.
